Citric Acid Cycle in Cystobacter fuscus DSM 2262
Subsystem of EMBL GEMs Cystobacter fuscus DSM 2262, a genome-scale metabolic model of Cystobacter fuscus DSM 2262. It holds 11 reactions and 15 genes.
The model file names no subsystems; reactions are grouped by the subsystem or pathway that their identifiers have in BiGG, VMH, KEGG or MetaCyc, so a group may be only a fragment of its pathway.

1. Oxoglutarate dehydrogenase (dihydrolipoamide S-succinyltransferase), EC 2.3.1.61
   CoA + S Succinyldihydrolipoamide -> Succinyl-CoA + Dihydrolipoamide  (cytosol)
   Genes: WP_002622977.1

2. Succinyl-CoA synthetase (ADP-forming), EC 6.2.1.5
   ATP + CoA + Succinate <-> ADP + Phosphate + Succinyl-CoA  (cytosol)
   Genes: WP_002625307.1 and WP_002625308.1

3. Fumarase, EC 4.2.1.2
   Fumarate + H2O <-> L-Malate  (cytosol)
   Genes: WP_002622684.1 or WP_002624704.1

4. Malate dehydrogenase, EC 1.1.1.37
   L-Malate + NAD+ <-> H+ + NADH + Oxaloacetate  (cytosol)
   Genes: WP_002625312.1

5. Citrate synthase, EC 2.3.3.3
   Acetyl-CoA + H2O + Oxaloacetate -> Citrate + CoA + H+  (cytosol)
   Genes: WP_002620840.1 or WP_002625330.1 or WP_002628611.1

6. Aconitase, EC 4.2.1.3
   Citrate <-> Isocitrate  (cytosol)
   Genes: WP_002629595.1

7. Aconitase (half-reaction B, Isocitrate hydro-lyase), EC 4.2.1.3
   Cis-Aconitate + H2O <-> Isocitrate  (cytosol)
   Genes: WP_002629595.1

8. Isocitrate dehydrogenase (NADP), EC 1.1.1.42
   Isocitrate + NADP+ <-> 2-Oxoglutarate + CO2 + NADPH  (cytosol)
   Genes: WP_002625313.1

9. 2 oxoglutarate decarboxylase, EC 4.1.1.71
   2-Oxoglutarate + H+ -> CO2 + Succinic semialdehyde  (cytosol)
   Genes: WP_002625322.1

10. Aconitase (half-reaction A, Citrate hydro-lyase), EC 4.2.1.3
   Citrate <-> Cis-Aconitate + H2O  (cytosol)
   Genes: WP_002629595.1

11. Succinate dehydrogenase, EC 1.3.5.1
   FADH2 + Fumarate -> FAD + Succinate  (cytosol)
   Genes: WP_002625309.1 and WP_002625310.1 and WP_002628176.1